Molybdopterin biosynthesis in Rasiella rasia RR4-40

Genome GCF_011044175.1 (Bacteroidota); 1 of 12 orthologous groups present.

- ThiF, Molybdopterin biosynthesis adenylyltransferase (COG0476; EC 2.7.7.80): G5B37_RS06860 (WP_164679315.1, 549 aa)
Not found in this genome: ModA (COG0725), ModB (COG4149), ModC (COG4148), MoaA (COG2896), MoaC (COG0315), MoaE (COG0314), MoaD (COG1977), MobA (COG0746), MobB (COG1763), MoeA (COG0303), MoaB (COG0521)
